Chromatin organisation > post-translational histone modification > histone lysine methylation > class-I histone methyltransferase activities > PRC2 histone methylation complex > associated protein factors > chromatin-silencing modulator (ALP2)
Erigeron canadensis, MapMan bin assignment (PLAZA 5.0)

Identifier: 12.3.3.2.1.2.5
Parent bin: Chromatin organisation > post-translational histone modification > histone lysine methylation > class-I histone methyltransferase activities > PRC2 histone methylation complex > associated protein factors

Genes assigned to this bin (2):
- ECA233G0397
- ECA233G2997
